Isopentenyl diphosphate biosynthesis via DXP pathway in Natronospirillum operosum

Class: Isoprenoid biosynthesis. Proteins placed by automatic annotation (unreviewed entries).

Sub-pathway: isopentenyl diphosphate from 1-deoxy-D-xylulose 5-phosphate
Step 1 of 6: 1-deoxy-D-xylulose-5-phosphate reductoisomerase (EC 1.1.1.267). Genes: dxr (E4656_01480, A0A4Z0WIZ0)
  2-C-methyl-D-erythritol 4-phosphate + NADP(+) = 1-deoxy-D-xylulose 5-phosphate + NADPH + H(+) [RHEA:13717]
Step 2 of 6: 2-C-methyl-D-erythritol 4-phosphate cytidylyltransferase (EC 2.7.7.60). Genes: ispD (E4656_01560, A0A4Z0WHJ3)
  2-C-methyl-D-erythritol 4-phosphate + CTP + H(+) = 4-CDP-2-C-methyl-D-erythritol + diphosphate [RHEA:13429]
Step 3 of 6: 4-(cytidine 5'-diphospho)-2-C-methyl-D-erythritol kinase (EC 2.7.1.148). Genes: ispE (E4656_05885, A0A4Z0WJE0)
  4-CDP-2-C-methyl-D-erythritol + ATP = 4-CDP-2-C-methyl-D-erythritol 2-phosphate + ADP + H(+) [RHEA:18437]
Step 4 of 6: 2-C-methyl-D-erythritol 2,4-cyclodiphosphate synthase (EC 4.6.1.12). Genes: ispF (E4656_01565, A0A4Z0WAH5)
  4-CDP-2-C-methyl-D-erythritol 2-phosphate = 2-C-methyl-D-erythritol 2,4-cyclic diphosphate + CMP [RHEA:23864]
Step 5 of 6: (E)-4-hydroxy-3-methylbut-2-enyl-diphosphate synthase (flavodoxin) (EC 1.17.7.3). Genes: ispG (E4656_18460, A0A4Z0WBE3)
  (2E)-4-hydroxy-3-methylbut-2-enyl diphosphate + oxidized [flavodoxin] + H2O + 2 H(+) = 2-C-methyl-D-erythritol 2,4-cyclic diphosphate + reduced [flavodoxin] [RHEA:43604]
Step 6 of 6: 4-hydroxy-3-methylbut-2-enyl diphosphate reductase (EC 1.17.7.4). Genes: ispH (E4656_16980, A0A4Z0W316)
  isopentenyl diphosphate + 2 oxidized [2Fe-2S]-[ferredoxin] + H2O = (2E)-4-hydroxy-3-methylbut-2-enyl diphosphate + 2 reduced [2Fe-2S]-[ferredoxin] + 2 H(+) [RHEA:24488]
  dimethylallyl diphosphate + 2 oxidized [2Fe-2S]-[ferredoxin] + H2O = (2E)-4-hydroxy-3-methylbut-2-enyl diphosphate + 2 reduced [2Fe-2S]-[ferredoxin] + 2 H(+) [RHEA:24825]
